Biotin biosynthesis in Nocardioides thalensis

Class: Cofactor biosynthesis. Proteins placed by automatic annotation (unreviewed entries).

Sub-pathway: 7,8-diaminononanoate from 8-amino-7-oxononanoate (SAM route)
Step 1 of 1: adenosylmethionine--8-amino-7-oxononanoate transaminase (EC 2.6.1.62). Genes: bioA (HNR19_001404, A0A853C110)
  (8S)-8-amino-7-oxononanoate + S-adenosyl-L-methionine = S-adenosyl-4-methylsulfanyl-2-oxobutanoate + (7R,8S)-7,8-diammoniononanoate [RHEA:16861]

Sub-pathway: biotin from 7,8-diaminononanoate
Step 1 of 2: dethiobiotin synthase (EC 6.3.3.3). Genes: bioD (HNR19_001402, A0A853C0B5)
  (7R,8S)-7,8-diammoniononanoate + CO2 + ATP = (4R,5S)-dethiobiotin + ADP + phosphate + 3 H(+) [RHEA:15805]
Step 2 of 2: biotin synthase (EC 2.8.1.6). Genes: bioB (HNR19_001405, A0A853C0M8)
  (4R,5S)-dethiobiotin + (sulfur carrier)-SH + 2 reduced [2Fe-2S]-[ferredoxin] + 2 S-adenosyl-L-methionine = (sulfur carrier)-H + biotin + 2 5'-deoxyadenosine + 2 L-methionine + 2 oxidized [2Fe-2S]-[ferredoxin] [RHEA:22060]
